Organism: Homo sapiens
Evidence: text mining, prediction, high-throughput screens or automatic expansion of pathway diagrams; not curated as such by hand

Text-mined or predicted regulation:
1. Transcription factors without a cited paper, each regulates transcription of [this gene product]: CTCF [ENCODE-proximal, PAZAR, DoRothEA confidence D]; EGR1 [PAZAR, DoRothEA confidence D]; MBD2 [ReMap, DoRothEA confidence D]; REST [ENCODE-proximal]

Intercellular roles and location: intracellular, secreted

Target: TTC9B
Identifier: Q8N6N2
Protein name: Tetratricopeptide repeat protein 9B